One subsystem of EMBL GEMs Tardiphaga robiniae Vaf 07, a genome-scale metabolic model of Tardiphaga robiniae Vaf 07: 27 reactions and 28 genes.
The model file names no subsystems; reactions are grouped by the subsystem or pathway that their identifiers have in BiGG, VMH, KEGG or MetaCyc, so a group may be only a fragment of its pathway.

1. Acetylornithine deacetylase, EC 3.5.1.16
   N2-Acetyl-L-ornithine + H2O -> Acetate + Ornithine  (cytosol)
   Genes: WP_068734820.1 or WP_081421825.1

2. Ornithine carbamoyltransferase, EC 2.1.3.3
   Carbamoyl phosphate + Ornithine <-> L-Citrulline + H+ + Phosphate  (cytosol)
   Genes: WP_068737593.1

3. Argininosuccinate synthase, EC 6.3.4.5
   L-Aspartate + ATP + L-Citrulline -> AMP + N(omega)-(L-Arginino)succinate + H+ + Diphosphate  (cytosol)
   Genes: WP_068737877.1

4. Argininosuccinate lyase, EC 4.3.2.1
   N(omega)-(L-Arginino)succinate <-> L-Arginine + Fumarate  (cytosol)
   Genes: WP_068730374.1 or WP_068737877.1

5. Ornithine Decarboxylase, EC 4.1.1.17
   H+ + Ornithine -> CO2 + Putrescine  (cytosol)
   Genes: WP_068728986.1 or WP_068730849.1

6. Putrescine Transaminase, EC 2.6.1.82
   2-Oxoglutarate + Putrescine -> 4-Aminobutanal + L-Glutamate  (cytosol)
   Genes: WP_068735870.1

7. Aminobutyraldehyde dehydrogenase, EC 1.2.1.3
   4-Aminobutanal + H2O + NAD+ -> 4-Aminobutanoate + 2 H+ + NADH  (cytosol)
   Genes: WP_086937143.1

8. 4-aminobutyrate transaminase, EC 2.6.1.19
   4-Aminobutanoate + 2-Oxoglutarate -> L-Glutamate + Succinic semialdehyde  (cytosol)
   Genes: WP_068733349.1 or WP_068737595.1

9. N-acetylglutamate synthase, EC 2.3.1.1
   Acetyl-CoA + L-Glutamate -> N-Acetyl-L-glutamate + CoA + H+  (cytosol)
   Genes: WP_068730386.1

10. Acetylglutamate kinase, EC 2.7.2.8
   N-Acetyl-L-glutamate + ATP -> N-Acetyl-L-glutamyl 5-phosphate + ADP  (cytosol)
   Genes: WP_068732793.1

11. N-acetyl-g-glutamyl-phosphate reductase, EC 1.2.1.38
   N-Acetyl-L-glutamate 5-semialdehyde + NADP+ + Phosphate <-> N-Acetyl-L-glutamyl 5-phosphate + H+ + NADPH  (cytosol)

12. Acetylornithine transaminase, EC 2.6.1.11
   N2-Acetyl-L-ornithine + 2-Oxoglutarate <-> N-Acetyl-L-glutamate 5-semialdehyde + L-Glutamate  (cytosol)
   Genes: WP_068735197.1 or WP_068735870.1 or WP_068737595.1

13. N-acetylornithine deacetylase
   N-Acetyl-L-glutamate 5-semialdehyde + H2O -> Acetate + L-Glutamate 5-semialdehyde  (cytosol)
   Genes: WP_068734820.1 or WP_081421825.1

14. L-glutamate 5-semialdehyde dehydratase (spontaneous)
   L-Glutamate 5-semialdehyde -> 1-Pyrroline-5-carboxylate + H+ + H2O  (cytosol)
   Genes: none (spontaneous)

15. 1-pyrroline-5-carboxylate dehydrogenase, EC 1.5.1.12
   1-Pyrroline-5-carboxylate + 2 H2O + NAD+ -> L-Glutamate + H+ + NADH  (cytosol)
   Genes: WP_081421919.1

16. Glutamate 5-kinase, EC 2.7.2.11
   ATP + L-Glutamate -> ADP + L-Glutamate 5-phosphate  (cytosol)
   Genes: WP_068737827.1

17. Glutamate-5-semialdehyde dehydrogenase, EC 1.2.1.41
   L-Glutamate 5-phosphate + H+ + NADPH -> L-Glutamate 5-semialdehyde + NADP+ + Phosphate  (cytosol)
   Genes: WP_068730166.1

18. Pyrroline-5-carboxylate reductase, EC 1.5.1.2
   1-Pyrroline-5-carboxylate + 2 H+ + NADPH -> NADP+ + L-Proline  (cytosol)
   Genes: WP_068731156.1

19. Proline dehydrogenase, EC 1.5.99.8
   FAD + L-Proline -> 1-Pyrroline-5-carboxylate + FADH2 + H+  (cytosol)
   Genes: WP_081421919.1

20. Succinate-semialdehyde dehydrogenase (NAD), EC 1.2.1.24
   H2O + NAD+ + Succinic semialdehyde -> 2 H+ + NADH + Succinate  (cytosol)
   Genes: WP_068729612.1 or WP_068730013.1

21. Succinate-semialdehyde dehydrogenase (NADP), EC 1.2.1.79
   H2O + NADP+ + Succinic semialdehyde -> 2 H+ + NADPH + Succinate  (cytosol)
   Genes: WP_068730013.1 or WP_068737070.1 or WP_068738114.1

22. Ornithine transaminase, EC 2.6.1.13
   2-Oxoglutarate + Ornithine -> L-Glutamate + L-Glutamate 5-semialdehyde  (cytosol)
   Genes: WP_068735197.1 or WP_068735870.1 or WP_068737595.1

23. Agmatinase, EC 3.5.3.11
   Agmatine + H2O -> Putrescine + Urea  (cytosol)
   Genes: WP_068734485.1

24. Aminopeptidase (pro-gly)
   H2O + L-Prolinylglycine -> Glycine + L-Proline  (cytosol)
   Genes: WP_068731131.1 or WP_068736223.1

25. Carbamoyl-phosphate synthase (glutamine-hydrolysing), EC 6.3.5.5
   2 ATP + L-Glutamine + H2O + Bicarbonate -> 2 ADP + Carbamoyl phosphate + L-Glutamate + 2 H+ + Phosphate  (cytosol)
   Genes: WP_068734938.1 or (WP_068728726.1 and WP_068734938.1)

26. Glutathionylspermidine amidase, EC 3.5.1.-, 3.5.1.78
   Glutathionylspermidine + H2O -> Reduced glutathione + Spermidine  (cytosol)
   Genes: WP_068737122.1

27. Glutathionylspermidine synthetase, EC 6.3.1.8, 6.3.1.9
   ATP + Reduced glutathione + Spermidine -> ADP + Glutathionylspermidine + H+ + Phosphate  (cytosol)
   Genes: WP_068737122.1

Subsystem: Arginine and proline metabolism